A KEGG organism pathway
Organism: Spathaspora passalidarum (Eukaryotes > Fungi > Ascomycetes > Pichiomycetes)
Projected from a reference pathway through KEGG orthologs, so not all of it need apply to this organism.

Reaction sequence 1
Step 1: Acetyl-[acyl-carrier protein] + Malonyl-[acyl-carrier protein] => Acetoacetyl-[acp]. Acetyl-[acyl-carrier protein] + Malonyl-[acyl-carrier protein] <=> Acetoacetyl-[acp] + CO2 + Acyl-carrier protein (R04355, EC 2.3.1.179, 2.3.1.86). Catalysed by fatty acid synthase subunit alpha, fungi type: FAS2 (SPAPADRAFT_140888); 3-oxoacyl-[acyl-carrier-protein] synthase II: SPAPADRAFT_61968.
Step 2: Acetoacetyl-[acp] <=> (3R)-3-Hydroxybutanoyl-[acyl-carrier protein]. (3R)-3-Hydroxybutanoyl-[acyl-carrier protein] + NADP+ <=> Acetoacetyl-[acp] + NADPH + H+ (R04533, EC 2.3.1.86). Catalysed by fatty acid synthase subunit alpha, fungi type: FAS2.
Step 3: (3R)-3-Hydroxybutanoyl-[acyl-carrier protein] <=> But-2-enoyl-[acyl-carrier protein]. (3R)-3-Hydroxybutanoyl-[acyl-carrier protein] <=> But-2-enoyl-[acyl-carrier protein] + H2O (R04428, EC 2.3.1.86, 4.2.1.-). Catalysed by fatty acid synthase subunit beta, fungi type: SPAPADRAFT_138494; 3-hydroxyacyl-thioester dehydratase, fungi type: SPAPADRAFT_58702.
Step 4: But-2-enoyl-[acyl-carrier protein] <=> Butyryl-[acp]. Butyryl-[acp] + NADP+ <=> But-2-enoyl-[acyl-carrier protein] + NADPH + H+ (R04430, EC 2.3.1.86, 1.3.1.-). Catalysed by fatty acid synthase subunit beta, fungi type: SPAPADRAFT_138494; mitochondrial enoyl-[acyl-carrier protein] reductase / trans-2-enoyl-CoA reductase: SPAPADRAFT_61753, SPAPADRAFT_61769.
Step 5: Butyryl-[acp] + Malonyl-[acyl-carrier protein] => 3-Oxohexanoyl-[acp]. Butyryl-[acp] + Malonyl-[acyl-carrier protein] <=> 3-Oxohexanoyl-[acp] + CO2 + Acyl-carrier protein (R04952, EC 2.3.1.179, 2.3.1.86). Catalysed by fatty acid synthase subunit alpha, fungi type: FAS2; 3-oxoacyl-[acyl-carrier-protein] synthase II: SPAPADRAFT_61968.
Step 6: 3-Oxohexanoyl-[acp] <=> (3R)-3-Hydroxyhexanoyl-[acyl-carrier protein]. (3R)-3-Hydroxyhexanoyl-[acyl-carrier protein] + NADP+ <=> 3-Oxohexanoyl-[acp] + NADPH + H+ (R04953, EC 2.3.1.86). Catalysed by fatty acid synthase subunit alpha, fungi type: FAS2.
Step 7: (3R)-3-Hydroxyhexanoyl-[acyl-carrier protein] <=> trans-Hex-2-enoyl-[acp]. (3R)-3-Hydroxyhexanoyl-[acyl-carrier protein] <=> trans-Hex-2-enoyl-[acp] + H2O (R04954, EC 2.3.1.86, 4.2.1.-). Catalysed by fatty acid synthase subunit beta, fungi type: SPAPADRAFT_138494; 3-hydroxyacyl-thioester dehydratase, fungi type: SPAPADRAFT_58702.
Step 8: trans-Hex-2-enoyl-[acp] <=> Hexanoyl-[acp]. Hexanoyl-[acp] + NADP+ <=> trans-Hex-2-enoyl-[acp] + NADPH + H+ (R04956, EC 2.3.1.86, 1.3.1.-). Catalysed by fatty acid synthase subunit beta, fungi type: SPAPADRAFT_138494; mitochondrial enoyl-[acyl-carrier protein] reductase / trans-2-enoyl-CoA reductase: SPAPADRAFT_61753, SPAPADRAFT_61769.
Step 9: Hexanoyl-[acp] + Malonyl-[acyl-carrier protein] => 3-Oxooctanoyl-[acp]. Hexanoyl-[acp] + Malonyl-[acyl-carrier protein] <=> 3-Oxooctanoyl-[acp] + CO2 + Acyl-carrier protein (R04957, EC 2.3.1.179, 2.3.1.86). Catalysed by fatty acid synthase subunit alpha, fungi type: FAS2; 3-oxoacyl-[acyl-carrier-protein] synthase II: SPAPADRAFT_61968.
Step 10: 3-Oxooctanoyl-[acp] <=> (3R)-3-Hydroxyoctanoyl-[acyl-carrier protein]. (3R)-3-Hydroxyoctanoyl-[acyl-carrier protein] + NADP+ <=> 3-Oxooctanoyl-[acp] + NADPH + H+ (R04536, EC 2.3.1.86). Catalysed by fatty acid synthase subunit alpha, fungi type: FAS2.
Step 11: (3R)-3-Hydroxyoctanoyl-[acyl-carrier protein] <=> trans-Oct-2-enoyl-[acp]. (3R)-3-Hydroxyoctanoyl-[acyl-carrier protein] <=> trans-Oct-2-enoyl-[acp] + H2O (R04537, EC 2.3.1.86, 4.2.1.-). Catalysed by fatty acid synthase subunit beta, fungi type: SPAPADRAFT_138494; 3-hydroxyacyl-thioester dehydratase, fungi type: SPAPADRAFT_58702.
Step 12: trans-Oct-2-enoyl-[acp] <=> Octanoyl-[acp]. Octanoyl-[acp] + NADP+ <=> trans-Oct-2-enoyl-[acp] + NADPH + H+ (R04959, EC 2.3.1.86, 1.3.1.-). Catalysed by fatty acid synthase subunit beta, fungi type: SPAPADRAFT_138494; mitochondrial enoyl-[acyl-carrier protein] reductase / trans-2-enoyl-CoA reductase: SPAPADRAFT_61753, SPAPADRAFT_61769.
Step 13: Octanoyl-[acp] + Malonyl-[acyl-carrier protein] => 3-Oxodecanoyl-[acp]. Octanoyl-[acp] + Malonyl-[acyl-carrier protein] <=> 3-Oxodecanoyl-[acp] + CO2 + Acyl-carrier protein (R04960, EC 2.3.1.179, 2.3.1.86). Catalysed by fatty acid synthase subunit alpha, fungi type: FAS2; 3-oxoacyl-[acyl-carrier-protein] synthase II: SPAPADRAFT_61968.
Step 14: 3-Oxodecanoyl-[acp] <=> (3R)-3-Hydroxydecanoyl-[acyl-carrier protein]. (3R)-3-Hydroxydecanoyl-[acyl-carrier protein] + NADP+ <=> 3-Oxodecanoyl-[acp] + NADPH (R04534, EC 2.3.1.86). Catalysed by fatty acid synthase subunit alpha, fungi type: FAS2.
Step 15: (3R)-3-Hydroxydecanoyl-[acyl-carrier protein] <=> trans-Dec-2-enoyl-[acp]. (3R)-3-Hydroxydecanoyl-[acyl-carrier protein] <=> trans-Dec-2-enoyl-[acp] + H2O (R04535, EC 2.3.1.86, 4.2.1.-). Catalysed by fatty acid synthase subunit beta, fungi type: SPAPADRAFT_138494; 3-hydroxyacyl-thioester dehydratase, fungi type: SPAPADRAFT_58702.
Step 16: trans-Dec-2-enoyl-[acp] <=> Decanoyl-[acp]. Decanoyl-[acp] + NADP+ <=> trans-Dec-2-enoyl-[acp] + NADPH + H+ (R04962, EC 2.3.1.86, 1.3.1.-). Catalysed by fatty acid synthase subunit beta, fungi type: SPAPADRAFT_138494; mitochondrial enoyl-[acyl-carrier protein] reductase / trans-2-enoyl-CoA reductase: SPAPADRAFT_61753, SPAPADRAFT_61769.
Step 17: Decanoyl-[acp] + Malonyl-[acyl-carrier protein] => 3-Oxododecanoyl-[acp]. Decanoyl-[acp] + Malonyl-[acyl-carrier protein] <=> 3-Oxododecanoyl-[acp] + CO2 + Acyl-carrier protein (R04963, EC 2.3.1.179, 2.3.1.86). Catalysed by fatty acid synthase subunit alpha, fungi type: FAS2; 3-oxoacyl-[acyl-carrier-protein] synthase II: SPAPADRAFT_61968.
Step 18: 3-Oxododecanoyl-[acp] <=> (3R)-3-Hydroxydodecanoyl-[acyl-carrier protein]. (3R)-3-Hydroxydodecanoyl-[acyl-carrier protein] + NADP+ <=> 3-Oxododecanoyl-[acp] + NADPH + H+ (R04964, EC 2.3.1.86). Catalysed by fatty acid synthase subunit alpha, fungi type: FAS2.
Step 19: (3R)-3-Hydroxydodecanoyl-[acyl-carrier protein] <=> trans-Dodec-2-enoyl-[acp]. (3R)-3-Hydroxydodecanoyl-[acyl-carrier protein] <=> trans-Dodec-2-enoyl-[acp] + H2O (R04965, EC 2.3.1.86, 4.2.1.-). Catalysed by fatty acid synthase subunit beta, fungi type: SPAPADRAFT_138494; 3-hydroxyacyl-thioester dehydratase, fungi type: SPAPADRAFT_58702.
Step 20: trans-Dodec-2-enoyl-[acp] <=> Dodecanoyl-[acyl-carrier protein]. Dodecanoyl-[acyl-carrier protein] + NADP+ <=> trans-Dodec-2-enoyl-[acp] + NADPH + H+ (R04725, EC 2.3.1.86, 1.3.1.-). Catalysed by fatty acid synthase subunit beta, fungi type: SPAPADRAFT_138494; mitochondrial enoyl-[acyl-carrier protein] reductase / trans-2-enoyl-CoA reductase: SPAPADRAFT_61753, SPAPADRAFT_61769.
Step 21: Dodecanoyl-[acyl-carrier protein] + Malonyl-[acyl-carrier protein] => 3-Oxotetradecanoyl-[acp]. Dodecanoyl-[acyl-carrier protein] + Malonyl-[acyl-carrier protein] <=> 3-Oxotetradecanoyl-[acp] + CO2 + Acyl-carrier protein (R04726, EC 2.3.1.179, 2.3.1.86). Catalysed by fatty acid synthase subunit alpha, fungi type: FAS2; 3-oxoacyl-[acyl-carrier-protein] synthase II: SPAPADRAFT_61968.
Step 22: 3-Oxotetradecanoyl-[acp] <=> (3R)-3-Hydroxytetradecanoyl-[acyl-carrier protein]. (3R)-3-Hydroxytetradecanoyl-[acyl-carrier protein] + NADP+ <=> 3-Oxotetradecanoyl-[acp] + NADPH + H+ (R04566, EC 2.3.1.86). Catalysed by fatty acid synthase subunit alpha, fungi type: FAS2.
Step 23: (3R)-3-Hydroxytetradecanoyl-[acyl-carrier protein] <=> trans-Tetradec-2-enoyl-[acp]. (3R)-3-Hydroxytetradecanoyl-[acyl-carrier protein] <=> trans-Tetradec-2-enoyl-[acp] + H2O (R04568, EC 2.3.1.86, 4.2.1.-). Catalysed by fatty acid synthase subunit beta, fungi type: SPAPADRAFT_138494; 3-hydroxyacyl-thioester dehydratase, fungi type: SPAPADRAFT_58702.
Step 24: trans-Tetradec-2-enoyl-[acp] <=> Tetradecanoyl-[acp]. Tetradecanoyl-[acp] + NADP+ <=> trans-Tetradec-2-enoyl-[acp] + NADPH + H+ (R04967, EC 2.3.1.86, 1.3.1.-). Catalysed by fatty acid synthase subunit beta, fungi type: SPAPADRAFT_138494; mitochondrial enoyl-[acyl-carrier protein] reductase / trans-2-enoyl-CoA reductase: SPAPADRAFT_61753, SPAPADRAFT_61769.
Step 25: Tetradecanoyl-[acp] + Malonyl-[acyl-carrier protein] => 3-Oxohexadecanoyl-[acp]. Tetradecanoyl-[acp] + Malonyl-[acyl-carrier protein] <=> 3-Oxohexadecanoyl-[acp] + CO2 + Acyl-carrier protein (R04968, EC 2.3.1.179, 2.3.1.86). Catalysed by fatty acid synthase subunit alpha, fungi type: FAS2; 3-oxoacyl-[acyl-carrier-protein] synthase II: SPAPADRAFT_61968.
Step 26: 3-Oxohexadecanoyl-[acp] <=> (3R)-3-Hydroxypalmitoyl-[acyl-carrier protein]. (3R)-3-Hydroxypalmitoyl-[acyl-carrier protein] + NADP+ <=> 3-Oxohexadecanoyl-[acp] + NADPH + H+ (R04543, EC 2.3.1.86). Catalysed by fatty acid synthase subunit alpha, fungi type: FAS2.
Step 27: (3R)-3-Hydroxypalmitoyl-[acyl-carrier protein] <=> trans-Hexadec-2-enoyl-[acp]. (3R)-3-Hydroxypalmitoyl-[acyl-carrier protein] <=> trans-Hexadec-2-enoyl-[acp] + H2O (R04544, EC 2.3.1.86, 4.2.1.-). Catalysed by fatty acid synthase subunit beta, fungi type: SPAPADRAFT_138494; 3-hydroxyacyl-thioester dehydratase, fungi type: SPAPADRAFT_58702.
Step 28: trans-Hexadec-2-enoyl-[acp] <=> Hexadecanoyl-[acp]. Hexadecanoyl-[acp] + NADP+ <=> trans-Hexadec-2-enoyl-[acp] + NADPH + H+ (R04970, EC 2.3.1.86, 1.3.1.-). Catalysed by fatty acid synthase subunit beta, fungi type: SPAPADRAFT_138494; mitochondrial enoyl-[acyl-carrier protein] reductase / trans-2-enoyl-CoA reductase: SPAPADRAFT_61753, SPAPADRAFT_61769.

Reaction sequence 2
Step 1: Acetyl-CoA <=> Malonyl-CoA. ATP + Acetyl-CoA + HCO3- <=> ADP + Orthophosphate + Malonyl-CoA (R00742, EC 6.4.1.2). Catalysed by acetyl-CoA carboxylase / biotin carboxylase 1: SPAPADRAFT_134536.
Step 2: Malonyl-CoA => Malonyl-[acyl-carrier protein]. Malonyl-CoA + Acyl-carrier protein <=> CoA + Malonyl-[acyl-carrier protein] (R01626, EC 2.3.1.39, 2.3.1.86). Catalysed by [acyl-carrier-protein] S-malonyltransferase: SPAPADRAFT_59550; fatty acid synthase subunit beta, fungi type: SPAPADRAFT_138494.
Step 3: From the substrate of step 1: Acetyl-CoA => Acetyl-[acyl-carrier protein]. Acetyl-CoA + Acyl-carrier protein <=> CoA + Acetyl-[acyl-carrier protein] (R01624, EC 2.3.1.86). Catalysed by fatty acid synthase subunit beta, fungi type: SPAPADRAFT_138494.
Step 4: Acetyl-[acyl-carrier protein] + Malonyl-[acyl-carrier protein] => Acetoacetyl-[acp]. Reaction R04355 (FAS2, SPAPADRAFT_61968), as in step 1 of reaction sequence 1.

Further reactions
Hexadecanoic acid => Palmitoyl-CoA. ATP + Hexadecanoic acid + CoA <=> AMP + Palmitoyl-CoA + Diphosphate (R01280, EC 6.2.1.3). Catalysed by long-chain-fatty-acid---CoA ligase: SPAPADRAFT_59091, SPAPADRAFT_144520, SPAPADRAFT_62114, SPAPADRAFT_50773, FAA24 (SPAPADRAFT_140961).
Acyl-[acyl-carrier protein] + Malonyl-[acyl-carrier protein] => 3-Oxoacyl-[acyl-carrier protein]. Acyl-[acyl-carrier protein] + Malonyl-[acyl-carrier protein] <=> 3-Oxoacyl-[acyl-carrier protein] + CO2 + Acyl-carrier protein (R02768, EC 2.3.1.179). Catalysed by 3-oxoacyl-[acyl-carrier-protein] synthase II: SPAPADRAFT_61968.
(3R)-3-Hydroxyacyl-[acyl-carrier protein] <=> trans-2,3-Dehydroacyl-[acyl-carrier protein]. (3R)-3-Hydroxyacyl-[acyl-carrier protein] <=> trans-2,3-Dehydroacyl-[acyl-carrier protein] + H2O (R10208, EC 4.2.1.-). Catalysed by 3-hydroxyacyl-thioester dehydratase, fungi type: SPAPADRAFT_58702.
trans-2,3-Dehydroacyl-[acyl-carrier protein] <=> Acyl-[acyl-carrier protein]. Acyl-[acyl-carrier protein] + NADP+ <=> trans-2,3-Dehydroacyl-[acyl-carrier protein] + NADPH + H+ (R01404, EC 1.3.1.-). Catalysed by fatty acid synthase subunit beta, fungi type: SPAPADRAFT_138494; mitochondrial enoyl-[acyl-carrier protein] reductase / trans-2-enoyl-CoA reductase: SPAPADRAFT_61753, SPAPADRAFT_61769.
Hexadecanoyl-[acp] + Malonyl-[acyl-carrier protein] => 3-Oxostearoyl-[acp]. Hexadecanoyl-[acp] + Malonyl-[acyl-carrier protein] <=> 3-Oxostearoyl-[acp] + Acyl-carrier protein + CO2 (R07762, EC 2.3.1.179). Catalysed by 3-oxoacyl-[acyl-carrier-protein] synthase II: SPAPADRAFT_61968.
Hexadecanoyl-[acp] => Palmitoyl-CoA. Hexadecanoyl-[acp] + CoA <=> Palmitoyl-CoA + Acyl-carrier protein (R10700, EC 2.3.1.86). Catalysed by fatty acid synthase subunit beta, fungi type: SPAPADRAFT_138494.
Long-chain fatty acid => Long-chain acyl-CoA. ATP + Long-chain fatty acid + CoA <=> AMP + Diphosphate + Long-chain acyl-CoA (R00390, EC 6.2.1.3). Catalysed by long-chain-fatty-acid---CoA ligase: SPAPADRAFT_59091, SPAPADRAFT_144520, SPAPADRAFT_62114, SPAPADRAFT_50773, FAA24.
Malonyl-CoA + Acetyl-CoA => Long-chain acyl-CoA. Acetyl-CoA + n Malonyl-CoA + 2n NADPH + 4n H+ <=> Long-chain acyl-CoA + n CoA + n CO2 + 2n NADP+ + n H2O (R05190, EC 2.3.1.86). Catalysed by fatty acid synthase subunit alpha, fungi type: FAS2; fatty acid synthase subunit beta, fungi type: SPAPADRAFT_138494.

Other genes on the map
SPAPADRAFT_60524: hypothetical protein [K03955]
SPAPADRAFT_58508: hypothetical protein [K03955]

This pathway is Fatty acid biosynthesis - Spathaspora passalidarum.
KEGG pathway spaa00061
Class: Metabolism > Lipid metabolism

Modules complete in this genome
beta-Oxidation, acyl-CoA synthesis (M00086)
Fatty acid biosynthesis, initiation (M00082)
Fatty acid biosynthesis, elongation (M00083)
